MapMan bin: Cell cycle organisation > organelle division > plastid division > peptidoglycan system > GlcNAc:UDP-N-acetylmuramic acid pentapeptide-PP-undecaprenol formation
Species: Magnolia biondii
Database: MapMan bin assignment (PLAZA 5.0)
Identifier: 13.6.1.8.3
Parent bin: Cell cycle organisation > organelle division > plastid division > peptidoglycan system
Child terms with annotated genes: Cell cycle organisation > organelle division > plastid division > peptidoglycan system > GlcNAc:UDP-N-acetylmuramic acid pentapeptide-PP-undecaprenol formation > enzyme MraY (1); Cell cycle organisation > organelle division > plastid division > peptidoglycan system > GlcNAc:UDP-N-acetylmuramic acid pentapeptide-PP-undecaprenol formation > enzyme MurG (1)

Cell cycle organisation > organelle division > plastid division > peptidoglycan system > GlcNAc:UDP-N-acetylmuramic acid pentapeptide-PP-undecaprenol formation > enzyme MraY (1):
MBI10_g02216_MAGBIO

Cell cycle organisation > organelle division > plastid division > peptidoglycan system > GlcNAc:UDP-N-acetylmuramic acid pentapeptide-PP-undecaprenol formation > enzyme MurG (1):
- MBI16_g25105_MAGBIO
